L-valine biosynthesis in Escherichia fergusonii ATCC 35469

Class: Amino-acid biosynthesis. Proteins placed by automatic annotation (unreviewed entries).

Sub-pathway: L-valine from pyruvate
Step 1 of 4: acetolactate synthase (EC 2.2.1.6). Genes: ilvN (EFER_3967, B7LK14), ilvB (EFER_3968, B7LK15), ilvG (EFER_3734, B7LU85), ilvI (EFER_0099, B7LWF2), ilvH (EFER_0100, B7LWF3)
  2 pyruvate + H(+) = (2S)-2-acetolactate + CO2 [RHEA:25249]
Step 4 of 4: branched-chain-amino-acid transaminase (EC 2.6.1.42). Genes: ilvE (EFER_3732, B7LU83)
  L-isoleucine + 2-oxoglutarate = (S)-3-methyl-2-oxopentanoate + L-glutamate [RHEA:24801]
  L-valine + 2-oxoglutarate = 3-methyl-2-oxobutanoate + L-glutamate [RHEA:24813]
  L-leucine + 2-oxoglutarate = 4-methyl-2-oxopentanoate + L-glutamate [RHEA:18321]
